MapMan bin: Lipid metabolism > phytosterol biosynthesis > plant sterol pathway > sterol delta7 reductase
Species: Carica papaya
Database: MapMan bin assignment (PLAZA 5.0)
Identifier: 5.5.1.6
Parent bin: Lipid metabolism > phytosterol biosynthesis > plant sterol pathway

Genes assigned to this bin (1):
- Cpa.g.sc155.15
